L-leucine biosynthesis in Nitrosopumilus zosterae

Class: Amino-acid biosynthesis. Proteins placed by automatic annotation (unreviewed entries).

Sub-pathway: L-leucine from 3-methyl-2-oxobutanoate
Step 2 of 4: 3-isopropylmalate dehydratase (EC 4.2.1.33). Genes: leuD (NZNM25_04730, A0A2S2KPT7), leuC_1 (NZNM25_04740, A0A2S2KPV1), leuC_2 (NZNM25_04760, A0A2S2KQF7)
  (2R,3S)-3-isopropylmalate = (2S)-2-isopropylmalate [RHEA:32287]
Step 4 of 4: branched-chain-amino-acid transaminase (EC 2.6.1.42). Genes: ilvE (NZNM25_18970, A0A2S2KU04)
  L-leucine + 2-oxoglutarate = 4-methyl-2-oxopentanoate + L-glutamate [RHEA:18321]
  L-isoleucine + 2-oxoglutarate = (S)-3-methyl-2-oxopentanoate + L-glutamate [RHEA:24801]
  L-valine + 2-oxoglutarate = 3-methyl-2-oxobutanoate + L-glutamate [RHEA:24813]
Step 4 of 4: branched-chain-amino-acid transaminase (EC 2.6.1.42). Genes: ilvE (NZNM25_06740, A0A2S2KQE3)
  L-isoleucine + 2-oxoglutarate = (S)-3-methyl-2-oxopentanoate + L-glutamate [RHEA:24801]
  L-leucine + 2-oxoglutarate = 4-methyl-2-oxopentanoate + L-glutamate [RHEA:18321]
  L-valine + 2-oxoglutarate = 3-methyl-2-oxobutanoate + L-glutamate [RHEA:24813]
